1-deoxy-D-xylulose 5-phosphate biosynthesis in Candidatus Aquirickettsiella gammari

Class: Metabolic intermediate biosynthesis. Proteins placed by automatic annotation (unreviewed entries).

Sub-pathway: 1-deoxy-D-xylulose 5-phosphate from D-glyceraldehyde 3-phosphate and pyruvate
Step 1 of 1: 1-deoxy-D-xylulose-5-phosphate synthase (EC 2.2.1.7). Genes: dxs (CFE62_003000, A0A370CJW6)
  D-glyceraldehyde 3-phosphate + pyruvate + H(+) = 1-deoxy-D-xylulose 5-phosphate + CO2 [RHEA:12605]
